# Pyrimidine metabolism - Besnoitia besnoiti
KEGG pathway bbes00240
Organism: Besnoitia besnoiti (Eukaryotes > Protists > Alveolates > Apicomplexans)
Genes are placed on KEGG's reference pathway by orthology. The organism may not use every step.
Only part of this genome's gene assignments is listed here.
Class: Metabolism > Nucleotide metabolism

Reactions:
* Orotate + 5-Phospho-alpha-D-ribose 1-diphosphate <=> Orotidine 5'-phosphate. Orotidine 5'-phosphate + Diphosphate <=> Orotate + 5-Phospho-alpha-D-ribose 1-diphosphate (R01870, EC 2.4.2.10). Catalysed by orotate phosphoribosyltransferase: BESB_003030; uridine monophosphate synthetase: BESB_003050.
* Orotidine 5'-phosphate => UMP. Orotidine 5'-phosphate <=> UMP + CO2 (R00965, EC 4.1.1.23). Catalysed by uridine monophosphate synthetase: BESB_003050.
* dTMP => dTDP. ATP + dTMP <=> ADP + dTDP (R02094, EC 2.7.4.9). Catalysed by dTMP kinase: BESB_071120.
* dUMP => dUDP. ATP + dUMP <=> ADP + dUDP (R02098, EC 2.7.4.9). Catalysed by dTMP kinase: BESB_071120.

Modules complete in this genome:
* Pyrimidine deoxyribonucleotide biosynthesis, UDP => dTTP (M00938)
